# Phosphonate and phosphinate metabolism - Ereboglobus luteus
KEGG pathway elut00440
Organism: Ereboglobus luteus (Prokaryotes > Bacteria > Verrucomicrobiota > Ereboglobus)
Derived from the reference map by orthology, which does not show that the pathway is active here.
Class: Metabolism > Metabolism of other amino acids

## Reactions
Phosphoenolpyruvate <=> 3-Phosphonopyruvate (R00661, EC 5.4.2.9). Catalysed by phosphoenolpyruvate phosphomutase / 2-hydroxyethylphosphonate cytidylyltransferase: aepX (CKA38_13745).
3-Phosphonopyruvate => Phosphonoacetaldehyde. 3-Phosphonopyruvate <=> Phosphonoacetaldehyde + CO2 (R04053, EC 4.1.1.82). Catalysed by phosphonopyruvate decarboxylase: aepY (CKA38_13740).
alpha-D-Ribose 1,2-cyclic phosphate 5-phosphate => D-Ribose 1,5-bisphosphate. alpha-D-Ribose 1,2-cyclic phosphate 5-phosphate + H2O <=> D-Ribose 1,5-bisphosphate (R10205, EC 3.1.4.55). Catalysed by phosphoribosyl 1,2-cyclic phosphate phosphodiesterase: CKA38_13650.
